Regulon: Aradu.ZM93S targets
Species: Arachis duranensis
Database: PlantRegMap
Method: promoter scan with the factor's binding motif, no further support

Genes with the motif in their promoter (1146):
Aradu.00CIP, Aradu.00H9B, Aradu.00HGB, Aradu.00Z8E, Aradu.011B8, Aradu.031YC, Aradu.033W0, Aradu.04TM0, Aradu.060MU, Aradu.067MN, Aradu.06GAS, Aradu.073JP, Aradu.07ACF, Aradu.07FHM, Aradu.085LG, Aradu.097K8, Aradu.09T47, Aradu.09TNY, Aradu.09ZF3, Aradu.0A8NK, Aradu.0BA0A, Aradu.0GQ0X, Aradu.0GZ7H, Aradu.0I1GU, Aradu.0LC45,
Aradu.0LP2R, Aradu.0N699, Aradu.0P3GB, Aradu.0Q8PA, Aradu.0QK6U, Aradu.0RQ1E, Aradu.0S3VA, Aradu.0TE6L, Aradu.0U7Y0, Aradu.0WM6L, Aradu.0Z2HX, Aradu.1011L, Aradu.105GZ, Aradu.1070C, Aradu.10ESY, Aradu.10WDS, Aradu.116K4, Aradu.117LS, Aradu.12LHJ, Aradu.13B2D, Aradu.14ANW, Aradu.14R1N, Aradu.15PR5, Aradu.162IL, Aradu.1827W,
Aradu.18EDI, Aradu.18EWZ, Aradu.19EUZ, Aradu.19IAY, Aradu.1BC5C, Aradu.1C5U3, Aradu.1E0WP, Aradu.1FU4X, Aradu.1H4CB, Aradu.1IB0M, Aradu.1J3E3, Aradu.1J3FJ, Aradu.1M4M8, Aradu.1MC5F, Aradu.1PV8X, Aradu.1QM5Z, Aradu.1R4IH, Aradu.1SJ61, Aradu.1U1AY, Aradu.1W3A3, Aradu.1X3CT, Aradu.1ZJ1C, Aradu.1ZQ3K, Aradu.1ZX4A, Aradu.20W1Q,
Aradu.21CTQ, Aradu.21F3C, Aradu.22RE6, Aradu.24I8J, Aradu.25735, Aradu.25H6G, Aradu.26PEH, Aradu.26VPV, Aradu.27F3R, Aradu.27FU2, Aradu.27LMB, Aradu.296TA, Aradu.29H1P, Aradu.29QNA, Aradu.29YG3, Aradu.2B68E, Aradu.2E7W8, Aradu.2EA02, Aradu.2EA4R, Aradu.2F5XH, Aradu.2I26G, Aradu.2J2B2, Aradu.2NG9A, Aradu.2NS25, Aradu.2PP17,
Aradu.2RA92, Aradu.2T164, Aradu.2U0G8, Aradu.2VK2Y, Aradu.2VV41, Aradu.2W7VB, Aradu.2XT61, Aradu.31HAC, Aradu.31IVL, Aradu.33KHZ, Aradu.34UTA, Aradu.35TX9, Aradu.36SKU, Aradu.38NUE, Aradu.39HJQ, Aradu.3CF4E, Aradu.3E0D8, Aradu.3EB3W, Aradu.3G22S, Aradu.3I7JS, Aradu.3I7MK, Aradu.3K2DH, Aradu.3KF1I, Aradu.3SF2D, Aradu.3X8H4,
Aradu.3ZK92, Aradu.4065G, Aradu.40JGL, Aradu.418IY, Aradu.41RUV, Aradu.4238X, Aradu.42U04, Aradu.43LTP, Aradu.44UVS, Aradu.44Z4L, Aradu.44Z6R, Aradu.45I6B, Aradu.45R7J, Aradu.45S52, Aradu.45T90, Aradu.45VYL, Aradu.45Z02, Aradu.464FR, Aradu.46JIY, Aradu.475M7, Aradu.47ZL6, Aradu.48GKA, Aradu.48NC1, Aradu.4985V, Aradu.49WWP,
Aradu.4AV08, Aradu.4B27D, Aradu.4CE4I, Aradu.4F030, Aradu.4F80T, Aradu.4GY9P, Aradu.4I21L, Aradu.4I5UW, Aradu.4IR6I, Aradu.4J4JX, Aradu.4K83G, Aradu.4LJ0K, Aradu.4M1IL, Aradu.4M6CF, Aradu.4N3HV, Aradu.4Q03K, Aradu.4Q11R, Aradu.4R4UF, Aradu.4T64T, Aradu.4U3WT, Aradu.4W9AZ, Aradu.4XL1L, Aradu.4Y23Y, Aradu.4ZD6C, Aradu.4ZR0B,
Aradu.50A3W, Aradu.50DFP, Aradu.50ZYK, Aradu.51M0L, Aradu.523J8, Aradu.523T3, Aradu.53IP4, Aradu.53LEA, Aradu.54C3S, Aradu.54DLE, Aradu.553AG, Aradu.576P8, Aradu.58A9M, Aradu.598J8, Aradu.5BW4X, Aradu.5D91B, Aradu.5F3BP, Aradu.5GH1I, Aradu.5H5FX, Aradu.5HE2G, Aradu.5IN8U, Aradu.5IS8U, Aradu.5L39Q, Aradu.5L8S5, Aradu.5LR1R,
Aradu.5M46S, Aradu.5PD1B, Aradu.5R9LY, Aradu.5TS49, Aradu.5TU8P, Aradu.5W8P5, Aradu.5W8RR, Aradu.5WJ1Q, Aradu.5X2IT, Aradu.5Z7MM, Aradu.617DB, Aradu.62SCV, Aradu.630EM, Aradu.63IQV, Aradu.63K76, Aradu.647NM, Aradu.64RBA, Aradu.64Z7Y, Aradu.65NZB, Aradu.66N0Z, Aradu.675Q6, Aradu.67VEN, Aradu.68E2R, Aradu.68HJT, Aradu.69W3K,
Aradu.6C2IC, Aradu.6HM8F, Aradu.6M72T, Aradu.6S1DE, Aradu.6TN9T, Aradu.6U9XZ, Aradu.6V1PP, Aradu.6V4SC, Aradu.6W668, Aradu.6Y48C, Aradu.6YC20, Aradu.70C45, Aradu.70NX8, Aradu.70QJA, Aradu.70WP3, Aradu.714NZ, Aradu.71X6T, Aradu.7286N, Aradu.72IBH, Aradu.72VAG, Aradu.73KGG, Aradu.73X1A, Aradu.755IM, Aradu.75TKT, Aradu.764BV,
Aradu.7673S, Aradu.768A8, Aradu.77AWB, Aradu.78GKR, Aradu.798ZL, Aradu.79GCM, Aradu.7AR47, Aradu.7B3VZ, Aradu.7BG1Q, Aradu.7C3KS, Aradu.7GM9W, Aradu.7K5LY, Aradu.7M26B, Aradu.7P38Z, Aradu.7PN0I, Aradu.7Q1J6, Aradu.7Q4DG, Aradu.7T9KR, Aradu.7TI6W, Aradu.7TT4Z, Aradu.7V7LG, Aradu.7VI9W, Aradu.7W8KD, Aradu.7YD8P, Aradu.7ZK0R,
Aradu.819J2, Aradu.81QNQ, Aradu.82M1H, Aradu.82QHZ, Aradu.82TF8, Aradu.83CAT, Aradu.8567N, Aradu.85K4Q, Aradu.87IV3, Aradu.885IZ, Aradu.88Z5T, Aradu.89M6Z, Aradu.8D8AR, Aradu.8E1X5, Aradu.8ER1G, Aradu.8FR2A, Aradu.8I3T0, Aradu.8L7G7, Aradu.8N4EB, Aradu.8S04V, Aradu.8S8VQ, Aradu.8T7IQ, Aradu.8U1PN, Aradu.8U7GX, Aradu.8UL46,
Aradu.8V9HI, Aradu.8VB5P, Aradu.8VM1V, Aradu.8W59U, Aradu.8XE6Q, Aradu.8XM94, Aradu.91Y21, Aradu.924GX, Aradu.92LFJ, Aradu.92NBY, Aradu.935FX, Aradu.93G71, Aradu.93LBV, Aradu.93Y1F, Aradu.96ASX, Aradu.96VWF, Aradu.96ZKV, Aradu.97PVW, Aradu.980YE, Aradu.99FEF, Aradu.99LWL, Aradu.9A69L, Aradu.9B3W7, Aradu.9B7V9, Aradu.9C8PR,
Aradu.9CU19, Aradu.9CV6N, Aradu.9E473, Aradu.9EE58, Aradu.9FU5D, Aradu.9H0VF, Aradu.9I4XH, Aradu.9M9L5, Aradu.9Q2JJ, Aradu.9R08Q, Aradu.9R3M6, Aradu.9S6MI, Aradu.9U7N8, Aradu.9U8U7, Aradu.9V5ZR, Aradu.9Y3ZB, Aradu.9Z02R, Aradu.9Z4TF, Aradu.A0DL1, Aradu.A0ESY, Aradu.A1XBQ, Aradu.A2C46, Aradu.A2DMS, Aradu.A2GGT, Aradu.A2Q98,
Aradu.A4737, Aradu.A4U07, Aradu.A60ME, Aradu.A6W0E, Aradu.A7GM3, Aradu.A86G7, Aradu.A8BK4, Aradu.A8TMM, Aradu.A8XQL, Aradu.A92J9, Aradu.A9H9T, Aradu.A9LN9, Aradu.AEH7T, Aradu.AGI0B, Aradu.AIC9K, Aradu.AJ4ZH, Aradu.AM0CF, Aradu.AM8AG, Aradu.AP5ZW, Aradu.AQ8KD, Aradu.AR4A8, Aradu.ARU8D, Aradu.AT0C1, Aradu.AU35U, Aradu.AW96R,
Aradu.B0ZD2, Aradu.B1IT1, Aradu.B34Y9, Aradu.B3QR0, Aradu.B4BI3, Aradu.B4US9, Aradu.B4Z3U, Aradu.B6UYK, Aradu.B6W9G, Aradu.B73ZN, Aradu.B7F0G, Aradu.B8V9A, Aradu.B940U, Aradu.B96LD, Aradu.BAL6K, Aradu.BC06J, Aradu.BC6IG, Aradu.BD60N, Aradu.BD898, Aradu.BE964, Aradu.BEE8W, Aradu.BG2U6, Aradu.BI85H, Aradu.BJ4QR, Aradu.BK8YY,
Aradu.BLN6S, Aradu.BM69P, Aradu.BM9RZ, Aradu.BP7VP, Aradu.BPZ0P, Aradu.BQ759, Aradu.BR1UF, Aradu.BW6UM, Aradu.BW7AQ, Aradu.BX447, Aradu.BZU3P, Aradu.C1HUG, Aradu.C1KH2, Aradu.C3IHK, Aradu.C4E81, Aradu.C4TSN, Aradu.C665I, Aradu.C6929, Aradu.C6NPQ, Aradu.C7JRZ, Aradu.C8X4G, Aradu.C8ZP1, Aradu.C99J0, Aradu.CA28J, Aradu.CBB8Q,
Aradu.CBW6S, Aradu.CCF7R, Aradu.CE9T8, Aradu.CGX2S, Aradu.CH84G, Aradu.CHP30, Aradu.CJY86, Aradu.CK4Q8, Aradu.CK8YY, Aradu.CL009, Aradu.CLG5D, Aradu.CLH86, Aradu.CLZ90, Aradu.CN0PM, Aradu.CPP65, Aradu.CPR44, Aradu.CQJ0Q, Aradu.CR4J4, Aradu.CST5R, Aradu.CT7V4, Aradu.CTH9F, Aradu.CU182, Aradu.CVT5N, Aradu.CVY9V, Aradu.CWM6U,
Aradu.CWM79, Aradu.CX8YW, Aradu.CYS3J, Aradu.CZ2HT, Aradu.CZ3ID, Aradu.D0FQ6, Aradu.D0VGF, Aradu.D0YGW, Aradu.D1ZPU, Aradu.D20ES, Aradu.D2340, Aradu.D28ER, Aradu.D2EC5, Aradu.D2H33, Aradu.D2JYY, Aradu.D2L61, Aradu.D37DR, Aradu.D3WC3, Aradu.D4FDN, Aradu.D5CGP, Aradu.D5E95, Aradu.D5WZF, Aradu.D9L3J, Aradu.D9SFR, Aradu.DA1PG,
Aradu.DA392, Aradu.DD1PY, Aradu.DET4U, Aradu.DGY57, Aradu.DI3D2, Aradu.DI6PG, Aradu.DMM4F, Aradu.DRT0J, Aradu.DT0CL, Aradu.DTD9V, Aradu.DUA6D, Aradu.DVH8N, Aradu.DYJ62, Aradu.DYM8M, Aradu.E0E05, Aradu.E14DK, Aradu.E2BY6, Aradu.E3EHQ, Aradu.E4IDB, Aradu.E6FD3, Aradu.E74C2, Aradu.E7MGX, Aradu.E7YKF, Aradu.E8GA8, Aradu.E8YHH,
Aradu.E9CVX, Aradu.EA1ZG, Aradu.EC8J5, Aradu.EC99Y, Aradu.ED6QC, Aradu.EE9QT, Aradu.EG5XZ, Aradu.EH245, Aradu.EIT00, Aradu.EJC3Z, Aradu.EM86L, Aradu.EQE9W, Aradu.ERN5M, Aradu.ES0JT, Aradu.ES74T, Aradu.EV8G8, Aradu.EWR3P, Aradu.EZ75F, Aradu.F0YTT, Aradu.F1B2T, Aradu.F3N4L, Aradu.F3U4Z, Aradu.F42XE, Aradu.F433U, Aradu.F4DXF,
Aradu.F4EXD, Aradu.F4WHX, Aradu.F5B1R, Aradu.F5MYE, Aradu.F6CTF, Aradu.F6PFZ, Aradu.F6XCQ, Aradu.F918E, Aradu.F9GKE, Aradu.FAP0S, Aradu.FAY8N, Aradu.FCT9K, Aradu.FD1EB, Aradu.FF7N2, Aradu.FJ441, Aradu.FJ7R7, Aradu.FK3YI, Aradu.FPQ3V, Aradu.FQ1XF, Aradu.FR1WN, Aradu.FRD61, Aradu.FRK6W, Aradu.FS4N2, Aradu.FSA40, Aradu.FSC6M,
Aradu.FU605, Aradu.FVI2X, Aradu.FWA9B, Aradu.FZ3A3, Aradu.G0412, Aradu.G0NV4, Aradu.G1KN3, Aradu.G1LKL, Aradu.G2RZC, Aradu.G344I, Aradu.G3PK3, Aradu.G6U9L, Aradu.G7LHJ, Aradu.G7SKY, Aradu.G83RZ, Aradu.G8QGB, Aradu.G94RL, Aradu.G9DQQ, Aradu.G9HBE, Aradu.G9PBK, Aradu.GA2LG, Aradu.GA8EC, Aradu.GD4WK, Aradu.GD973, Aradu.GE1CA,
Aradu.GE3P8, Aradu.GFJ3S, Aradu.GG3LG, Aradu.GH7AM, Aradu.GJ44L, Aradu.GJG0V, Aradu.GK0C6, Aradu.GKD3R, Aradu.GL12Y, Aradu.GLL4T, Aradu.GNI63, Aradu.GPA6U, Aradu.GRV6E, Aradu.GUF5B, Aradu.GVC6C, Aradu.GY22L, Aradu.GZ0QR, Aradu.GZK47, Aradu.H19L1, Aradu.H2SP1, Aradu.H4UD2, Aradu.H5F8W, Aradu.H6PQK, Aradu.H8Q5F, Aradu.H9U8I,
Aradu.HB60H, Aradu.HBS6Q, Aradu.HES8F, Aradu.HGT1N, Aradu.HJX5V, Aradu.HK5UD, Aradu.HL95H, Aradu.HMX9S, Aradu.HQT4J, Aradu.HR9DI, Aradu.HRE90, Aradu.HS8BJ, Aradu.HSJ3A, Aradu.HTZ1M, Aradu.HU5GE, Aradu.HU7Y9, Aradu.HX175, Aradu.HY1E7, Aradu.HY4GA, Aradu.I0WQG, Aradu.I17CD, Aradu.I1GFZ, Aradu.I21NI, Aradu.I722Z, Aradu.I7XQM,
Aradu.I9JU3, Aradu.IAT6Q, Aradu.IEK57, Aradu.IM5S3, Aradu.IM8LC, Aradu.IP6WQ, Aradu.IS6P7, Aradu.IT4YX, Aradu.ITU0P, Aradu.IU67T, Aradu.IYV5T, Aradu.J14KY, Aradu.J1M42, Aradu.J4TNX, Aradu.J5RA5, Aradu.J5WVE, Aradu.J7DHV, Aradu.J7XF6, Aradu.J8M2H, Aradu.J8RW0, Aradu.J9MUH, Aradu.J9PHE, Aradu.J9TC6, Aradu.JA0HW, Aradu.JAV3X,
Aradu.JBD9G, Aradu.JCT7W, Aradu.JD1N0, Aradu.JIY1W, Aradu.JK2WU, Aradu.JL1VC, Aradu.JML4I, Aradu.JN158, Aradu.JP5P4, Aradu.JRE4T, Aradu.JRV9Q, Aradu.JS2XW, Aradu.JU4DR, Aradu.JU778, Aradu.JW828, Aradu.JXB2I, Aradu.K0D8G, Aradu.K0KTY, Aradu.K0WM9, Aradu.K26VM, Aradu.K2SIM, Aradu.K38DA, Aradu.K4JIK, Aradu.K4JR6, Aradu.K5HNP,
Aradu.K7CXR, Aradu.K7STL, Aradu.K7WT4, Aradu.K87HA, Aradu.K8VCN, Aradu.K9R5L, Aradu.KB6LK, Aradu.KEE43, Aradu.KHV94, Aradu.KI06N, Aradu.KI615, Aradu.KIJ99, Aradu.KJ84V, Aradu.KJH8E, Aradu.KL6GI, Aradu.KLS6P, Aradu.KM7BW, Aradu.KNN0Y, Aradu.KP86R, Aradu.KPM09, Aradu.KR2M4, Aradu.KR38X, Aradu.KRX9K, Aradu.KS2PN, Aradu.KT4MN,
Aradu.KUQ6V, Aradu.L06RD, Aradu.L0BQ6, Aradu.L0R4G, Aradu.L1GC4, Aradu.L1M1M, Aradu.L2XCF, Aradu.L4MUM, Aradu.L4V0R, Aradu.L50NE, Aradu.L542Q, Aradu.L59VH, Aradu.L5IBH, Aradu.L6KHA, Aradu.L70AA, Aradu.L7XWE, Aradu.L8G4M, Aradu.L8V55, Aradu.L93LX, Aradu.LA127, Aradu.LB7SQ, Aradu.LBT1F, Aradu.LEU9V, Aradu.LG2CP, Aradu.LG4RX,
Aradu.LGR1C, Aradu.LH2YP, Aradu.LH7N1, Aradu.LJ2UC, Aradu.LK94R, Aradu.LL55Y, Aradu.LQ2HL, Aradu.LQ319, Aradu.LW4Q3, Aradu.LXW3J, Aradu.LY8JJ, Aradu.LYC72, Aradu.LYQ7W, Aradu.M1UTK, Aradu.M24MK, Aradu.M33V1, Aradu.M394X, Aradu.M3N91, Aradu.M4EZH, Aradu.M5D2I, Aradu.M5SJU, Aradu.M6A79, Aradu.M6J4P, Aradu.M6P3Z, Aradu.M78YV,
Aradu.M7N57, Aradu.M9CLB, Aradu.MA5IZ, Aradu.MA5WH, Aradu.MA8JD, Aradu.MEH04, Aradu.MFA2R, Aradu.MI7GZ, Aradu.MK1FN, Aradu.MLK2Z, Aradu.MP1E4, Aradu.MP1IM, Aradu.MRB3K, Aradu.MS83L, Aradu.MSF8H, Aradu.MVM33, Aradu.MVY89, Aradu.MX6AY, Aradu.N0FTY, Aradu.N190Q, Aradu.N1DAK, Aradu.N1T59, Aradu.N1YRP, Aradu.N241I, Aradu.N3E1R,
Aradu.N51Z3, Aradu.N63P2, Aradu.N6L0W, Aradu.N83UP, Aradu.N9KIE, Aradu.N9PLD, Aradu.NC7NS, Aradu.NF2CL, Aradu.NFN5F, Aradu.NI4MF, Aradu.NKZ2V, Aradu.NLE9W, Aradu.NLW2Z, Aradu.NM1FS, Aradu.NMQ1N, Aradu.NP2NU, Aradu.NR0PP, Aradu.NR6Q9, Aradu.NRF9P, Aradu.NRN2N, Aradu.P05N1, Aradu.P14F4, Aradu.P1VBB, Aradu.P1ZA4, Aradu.P1ZPQ,
Aradu.P2J62, Aradu.P2MZP, Aradu.P5VH9, Aradu.P7QDD, Aradu.P7QP3, Aradu.P91L8, Aradu.P9BFK, Aradu.P9DZZ, Aradu.P9SSQ, Aradu.PC96B, Aradu.PDC3W, Aradu.PF58C, Aradu.PI5KV, Aradu.PIT85, Aradu.PLQ90, Aradu.PN4BX, Aradu.PN8WS, Aradu.PQ13Y, Aradu.PS7WL, Aradu.PS9KR, Aradu.PT2CX, Aradu.PT4HK, Aradu.PVE8C, Aradu.PVS6M, Aradu.PW8MU,
Aradu.PWW5S, Aradu.PZ3VE, Aradu.Q20L5, Aradu.Q3QE4, Aradu.Q566Q, Aradu.Q5K4W, Aradu.Q8Q73, Aradu.Q937X, Aradu.Q97KS, Aradu.QA0WA, Aradu.QA29N, Aradu.QBP76, Aradu.QC448, Aradu.QCY93, Aradu.QD7NA, Aradu.QED6D, Aradu.QG2PF, Aradu.QI99C, Aradu.QL7HW, Aradu.QM719, Aradu.QNZ9U, Aradu.QP8YS, Aradu.QPB15, Aradu.QPP5I, Aradu.QT3H3,
Aradu.QT5QU, Aradu.QU2A6, Aradu.QUJ7R, Aradu.QVD5S, Aradu.QYM4C, Aradu.QYZ18, Aradu.QZ0ZC, Aradu.QZ3JB, Aradu.R04GM, Aradu.R12JV, Aradu.R3HWW, Aradu.R42Z1, Aradu.R4ZCN, Aradu.R53R7, Aradu.R577K, Aradu.R6AD1, Aradu.R8MZV, Aradu.R8R5N, Aradu.R91LR, Aradu.R9SW4, Aradu.R9XZF, Aradu.RA7PE, Aradu.RE66L, Aradu.RG1TI, Aradu.RG6F7,
Aradu.RI2HJ, Aradu.RL5KC, Aradu.RM9D5, Aradu.RN1V3, Aradu.RPN4J, Aradu.RPQ8J, Aradu.RQ2PU, Aradu.RQQ4R, Aradu.RRM7Q, Aradu.RS313, Aradu.RS99Q, Aradu.RU7K0, Aradu.RUK3P, Aradu.RX4T3, Aradu.RXA66, Aradu.RY5ZC, Aradu.RYB4L, Aradu.S17VV, Aradu.S21BA, Aradu.S28UE, Aradu.S2AJS, Aradu.S2YP4, Aradu.S4CJ2, Aradu.S4UH1, Aradu.S4XX2,
Aradu.S581X, Aradu.S5GH4, Aradu.S5QS8, Aradu.S6Z23, Aradu.S8DR6, Aradu.S9NLD, Aradu.SB62Q, Aradu.SC3I7, Aradu.SDS8E, Aradu.SE2EU, Aradu.SG3MC, Aradu.SI4IF, Aradu.SIK9X, Aradu.SJK47, Aradu.SK1BS, Aradu.SL3YH, Aradu.SP0GG, Aradu.SUY1C, Aradu.SVI3N, Aradu.SXB7Z, Aradu.SYQ5F, Aradu.SYY8Y, Aradu.SZ07F, Aradu.SZ91T, Aradu.T0V7T,
Aradu.T0ZKV, Aradu.T18UG, Aradu.T1JBX, Aradu.T33CC, Aradu.T346F, Aradu.T4EJ6, Aradu.T5WK3, Aradu.T6N10, Aradu.T6ZTX, Aradu.T7C6H, Aradu.T7RQJ, Aradu.T8M37, Aradu.T8QJB, Aradu.TE0XJ, Aradu.TEP21, Aradu.TG31C, Aradu.TGL7C, Aradu.TK3HH, Aradu.TQ18D, Aradu.TSK3V, Aradu.TT9K8, Aradu.TTS0W, Aradu.TUY0M, Aradu.TW31N, Aradu.TXV4I,
Aradu.TY35U, Aradu.TYS15, Aradu.U08RL, Aradu.U1N83, Aradu.U3CMB, Aradu.U4BEA, Aradu.U4RIV, Aradu.U57WW, Aradu.U5HLL, Aradu.U5IMJ, Aradu.U699D, Aradu.U86RL, Aradu.UA6JC, Aradu.UAL0U, Aradu.UB3Y0, Aradu.UD2Q8, Aradu.UDX1X, Aradu.UFC3R, Aradu.UGS4N, Aradu.UH14G, Aradu.UH20T, Aradu.UHQ4E, Aradu.UHQ4T, Aradu.UHX2I, Aradu.UI5IC,
Aradu.UK58V, Aradu.UQ27P, Aradu.UQ2CM, Aradu.US4U0, Aradu.US6S8, Aradu.UU33B, Aradu.UX9CD, Aradu.UXX1B, Aradu.UY2MQ, Aradu.V05DH, Aradu.V14HZ, Aradu.V1TQY, Aradu.V268Y, Aradu.V2RP9, Aradu.V2Z0U, Aradu.V49C9, Aradu.V56CC, Aradu.V5YMX, Aradu.V6A3M, Aradu.V6GIP, Aradu.V6S85, Aradu.V6U4I, Aradu.V6XRB, Aradu.V72Z0, Aradu.V7PDA,
Aradu.V8B24, Aradu.V9EPJ, Aradu.VAX36, Aradu.VC6K6, Aradu.VD5IM, Aradu.VDA9L, Aradu.VG3TY, Aradu.VG8J5, Aradu.VHC7M, Aradu.VL57L, Aradu.VN2E2, Aradu.VNB3V, Aradu.VQ5U1, Aradu.VQ7P3, Aradu.VRH2C, Aradu.VV8WG, Aradu.VW5ZJ, Aradu.VW9JZ, Aradu.VWM5Q, Aradu.VY4SR, Aradu.W0I5A, Aradu.W1GIR, Aradu.W20KM, Aradu.W25G0, Aradu.W2CZL,
Aradu.W2I2R, Aradu.W37Y5, Aradu.W3QXJ, Aradu.W51SD, Aradu.W5GQC, Aradu.W77RM, Aradu.W7H9E, Aradu.W7M5M, Aradu.W7ZLK, Aradu.W8BS1, Aradu.W8L28, Aradu.W9AGV, Aradu.WC57V, Aradu.WD62V, Aradu.WFL8Z, Aradu.WG1M9, Aradu.WH5CT, Aradu.WJ45Z, Aradu.WJE4B, Aradu.WJN0M, Aradu.WLH9X, Aradu.WLU86, Aradu.WN46D, Aradu.WP07M, Aradu.WQ6MF,
Aradu.WR1RX, Aradu.WS13Y, Aradu.WSU9G, Aradu.WYQ40, Aradu.WZ2TS, Aradu.X0122, Aradu.X0F3K, Aradu.X2CP4, Aradu.X2F3E, Aradu.X2LCY, Aradu.X33LT, Aradu.X6DIS, Aradu.X7S06, Aradu.X8G4I, Aradu.X9JNN, Aradu.X9PNA, Aradu.X9UZU, Aradu.XAL7V, Aradu.XC37D, Aradu.XD24Q, Aradu.XE8IM, Aradu.XJ3JE, Aradu.XL48U, Aradu.XM71C, Aradu.XN7SE,
Aradu.XQ3M6, Aradu.XQ725, Aradu.XR2K7, Aradu.XU97Z, Aradu.XV49R, Aradu.Y0C2I, Aradu.Y0G1M, Aradu.Y0JX7, Aradu.Y0VZV, Aradu.Y3H6C, Aradu.Y3IW6, Aradu.Y3XCY, Aradu.Y4C1I, Aradu.Y4MGS, Aradu.Y4TKY, Aradu.Y7AIG, Aradu.Y7DS7, Aradu.Y8Q46, Aradu.Y8YHS, Aradu.YCH9Z, Aradu.YF1RK, Aradu.YFT5A, Aradu.YFY1W, Aradu.YG790, Aradu.YGS39,
Aradu.YH5AM, Aradu.YI8UJ, Aradu.YKD8Z, Aradu.YMP6X, Aradu.YMY3D, Aradu.YP0LD, Aradu.YQ4PR, Aradu.YT0E9, Aradu.YT3QV, Aradu.YV7WK, Aradu.YVR6H, Aradu.YX4GA, Aradu.YXZ6D, Aradu.YYR5S, Aradu.YYT15, Aradu.YZ6Q1, Aradu.Z2Y83, Aradu.Z2ZEN, Aradu.Z3MEQ, Aradu.Z3TSR, Aradu.Z4TL3, Aradu.Z5PZW, Aradu.Z8JSI, Aradu.Z9ETS, Aradu.Z9J76,
Aradu.Z9NYC, Aradu.ZBR2Q, Aradu.ZC0JY, Aradu.ZC7R3, Aradu.ZEL8X, Aradu.ZEP2Q, Aradu.ZFE21, Aradu.ZI4A6, Aradu.ZJ0E3, Aradu.ZJ166, Aradu.ZLR01, Aradu.ZM6V8, Aradu.ZN7FN, Aradu.ZR6G0, Aradu.ZR7UU, Aradu.ZTW7Y, Aradu.ZU8X6, Aradu.ZV7LR, Aradu.ZX3VV, Aradu.ZZD53, Aradu.ZZQ9M
